Organism: Metarhizium robertsii ARSEF 23. Proteins placed by automatic annotation (unreviewed entries).

Other members. Genes: MAA_02682 (E9ERT6), MAA_09654 (E9FBK5)

Pathway: terpenoid biosynthesis (secondary metabolite biosynthesis) in Metarhizium robertsii ARSEF 23.
